A KEGG organism pathway
Organism: Metabacillus sediminilitoris (Prokaryotes > Bacteria > Bacilli > Metabacillus)
Derived from the reference map by orthology, which does not show that the pathway is active here.

Reaction sequence 1
(1) D-Ribulose 5-phosphate + Formaldehyde <=> D-arabino-Hex-3-ulose 6-phosphate (R05338, EC 4.1.2.43). Catalysed by 3-hexulose-6-phosphate synthase: GMB29_08440.
(2) D-arabino-Hex-3-ulose 6-phosphate <=> D-Fructose 6-phosphate (R05339, EC 5.3.1.27). Catalysed by 6-phospho-3-hexuloisomerase: hxlB (GMB29_08445).
(3) D-Fructose 6-phosphate => D-Fructose 1,6-bisphosphate. ATP + D-Fructose 6-phosphate <=> ADP + D-Fructose 1,6-bisphosphate (R00756, EC 2.7.1.11). Catalysed by 6-phosphofructokinase 1: pfkA (GMB29_16990), pfkA (GMB29_20885), GMB29_23460.
(4) D-Fructose 1,6-bisphosphate <=> D-Glyceraldehyde 3-phosphate. D-Fructose 1,6-bisphosphate <=> Glycerone phosphate + D-Glyceraldehyde 3-phosphate (R01068, EC 4.1.2.13). Catalysed by fructose-bisphosphate aldolase, class II: GMB29_06295, GMB29_09590, GMB29_24460, GMB29_25155, GMB29_25160, GMB29_25730.

Reaction sequence 2
(1) 3-Phospho-D-glycerate => 3-Phosphonooxypyruvate. 3-Phospho-D-glycerate + NAD+ <=> 3-Phosphonooxypyruvate + NADH + H+ (R01513, EC 1.1.1.95). Catalysed by D-3-phosphoglycerate dehydrogenase / 2-oxoglutarate reductase: GMB29_13560, GMB29_16760, GMB29_21860.
(2) 3-Phosphonooxypyruvate => O-Phospho-L-serine. O-Phospho-L-serine + 2-Oxoglutarate <=> 3-Phosphonooxypyruvate + L-Glutamate (R04173, EC 2.6.1.52). Catalysed by phosphoserine aminotransferase: serC (GMB29_04220).
(3) O-Phospho-L-serine => L-Serine. O-Phospho-L-serine + H2O <=> L-Serine + Orthophosphate (R00582, EC 3.1.3.3). Catalysed by phosphoserine phosphatase: GMB29_12870.

Reaction sequence 3 (genes listed for only part of it)
(1) Phosphoenolpyruvate => (2R)-O-Phospho-3-sulfolactate. (2R)-O-Phospho-3-sulfolactate <=> Sulfite + Phosphoenolpyruvate (R07476, EC 4.4.1.19). Catalysed by phosphosulfolactate synthase: GMB29_21975.
(2) (2R)-O-Phospho-3-sulfolactate => (2R)-3-Sulfolactate. (2R)-O-Phospho-3-sulfolactate + H2O <=> (2R)-3-Sulfolactate + Orthophosphate (R05789, EC 3.1.3.71). Catalysed by 2-phosphosulfolactate phosphatase: GMB29_21960.
(3) (2R)-3-Sulfolactate => 3-Sulfopyruvate. (2R)-3-Sulfolactate + NAD+ <=> 3-Sulfopyruvate + NADH + H+ (R07136, EC 1.1.1.37). Catalysed by malate dehydrogenase: mdh (GMB29_20850).
(4) 3-Sulfopyruvate => Sulfoacetaldehyde. Reaction R05774. No gene is listed for this step.
(5) Sulfoacetaldehyde => Coenzyme M. Reaction R09153. No gene is listed for this step.

Further reactions
Glycine => L-Serine. 5,10-Methylenetetrahydrofolate + Glycine + H2O <=> Tetrahydrofolate + L-Serine (R00945, EC 2.1.2.1). Catalysed by glycine hydroxymethyltransferase: GMB29_06040, GMB29_25615.
2-Phospho-D-glycerate <=> Phosphoenolpyruvate. 2-Phospho-D-glycerate <=> Phosphoenolpyruvate + H2O (R00658, EC 4.2.1.11). Catalysed by enolase 1/2/3: GMB29_23870.
Phosphoenolpyruvate => Oxaloacetate. Orthophosphate + Oxaloacetate <=> H2O + Phosphoenolpyruvate + CO2 (R00345, EC 4.1.1.31). Catalysed by phosphoenolpyruvate carboxylase: GMB29_06990.
Oxaloacetate => (S)-Malate. (S)-Malate + NAD+ <=> Oxaloacetate + NADH + H+ (R00342, EC 1.1.1.37). Catalysed by malate dehydrogenase: mdh.
Acetate <=> Acetyl phosphate. ATP + Acetate <=> ADP + Acetyl phosphate (R00315, EC 2.7.2.1). Catalysed by acetate kinase: GMB29_10685, GMB29_20985.
Acetyl phosphate <=> Acetyl-CoA. Acetyl-CoA + Orthophosphate <=> CoA + Acetyl phosphate (R00230, EC 2.3.1.8). Catalysed by phosphate acetyltransferase: pta (GMB29_25870).
Acetate <=> Acetyl-CoA. ATP + Acetate + CoA <=> AMP + Diphosphate + Acetyl-CoA (R00235, EC 6.2.1.1). Catalysed by acetyl-CoA synthetase: GMB29_21025, acsA (GMB29_21090).
D-Fructose 1,6-bisphosphate => D-Fructose 6-phosphate. D-Fructose 1,6-bisphosphate + H2O <=> D-Fructose 6-phosphate + Orthophosphate (R00762, EC 3.1.3.11). Catalysed by fructose-1,6-bisphosphatase II: glpX (GMB29_08300), glpX (GMB29_25720); fructose-1,6-bisphosphatase III: GMB29_09220.
L-Serine => 5,10-Methylenetetrahydromethanopterin. L-Serine + 5,6,7,8-Tetrahydromethanopterin <=> 5,10-Methylenetetrahydromethanopterin + Glycine + H2O (R09099, EC 2.1.2.1). Catalysed by glycine hydroxymethyltransferase: GMB29_06040, GMB29_25615.
2-Phospho-D-glycerate <=> 3-Phospho-D-glycerate (R01518, EC 5.4.2.12). Catalysed by 2,3-bisphosphoglycerate-independent phosphoglycerate mutase: GMB29_23875.
S-(Hydroxymethyl)glutathione => S-Formylglutathione. S-(Hydroxymethyl)glutathione + NAD+ <=> S-Formylglutathione + NADH + H+ (R06983, EC 1.1.1.284). Catalysed by S-(hydroxymethyl)glutathione dehydrogenase / alcohol dehydrogenase: GMB29_06400.
Methylamine => N-Methyl-L-glutamate. Methylamine + L-Glutamate <=> Ammonia + N-Methyl-L-glutamate (R01586, EC 2.1.1.21). Catalysed by methylamine---glutamate N-methyltransferase subunit C: GMB29_14210.

This pathway is Methane metabolism - Metabacillus sediminilitoris.
KEGG pathway msem00680
Class: Metabolism > Energy metabolism

Methane is metabolized principally by methanotrophs and methanogens in the global carbon cycle. Methanotrophs consume methane as the only source of carbon, while methanogens produce methane as a metabolic byproduct. Methylotrophs, which are microorganisms that can obtain energy for growth by oxidizing one-carbon compounds, such as methanol and methane, are situated between methanotrophs and methanogens. Methanogens can obtain energy for growth by converting a limited number of substrates to methane under anaerobic conditions. Three types of methanogenic pathways are known: CO2 to methane, methanol to methane, and acetate to methane. Methanogens use 2-mercaptoethanesulfonate (CoM; coenzyme M) as the terminal methyl carrier in methanogenesis and have four enzymes for CoM biosynthesis. Coenzyme B-Coenzyme M heterodisulfide reductase (Hdr), requiring for the final reaction steps of methanogenic pathway, is divided into two types: cytoplasmic HdrABC in most methanogens and membrane-bound HdrED in Methanosarcina species. In methanotrophs and methyltrophs methane is oxidized to form formaldehyde, which is at the diverging point for further oxidation to CO2 for energy source and assimilation for biosynthesis. There are three pathways that convert formaldehyde to C2 or C3 compounds: serine pathway, ribulose monophosphate pathway, and xylulose monophosphate pathway. The first two pathways are found in prokaryotes and the third is found in yeast. As a special case of methylotrophs, various amines can be used as carbon sources in trimethylamine metabolism.

Modules complete in this genome
Serine biosynthesis, glycerate-3P => serine (M00020)
Formaldehyde assimilation, ribulose monophosphate pathway (M00345)
